Cell division > meiotic recombination > meiotic crossover > FANCM-MHF DNA remodeling complex > component MHF2
Chenopodium quinoa, MapMan bin assignment (MapMan store resource 546)

Identifier: 13.3.5.4.3
Parent bin: Cell division > meiotic recombination > meiotic crossover > FANCM-MHF DNA remodeling complex

Genes assigned to this bin (1):
- aur62001234-ra
